EMBL GEMs Budvicia aquatica DSM 5075 ATCC 35567, a genome-scale metabolic model of Budvicia aquatica DSM 5075 ATCC 35567: subsystems with one or two reactions
The model file names no subsystems; reactions are grouped by the subsystem or pathway that their identifiers have in BiGG, VMH, KEGG or MetaCyc, so a group may be only a fragment of its pathway.

Aromatic Compounds Degradation, B Ketoadipate pathway
1. 3-oxoadipate CoA-transferase, EC 2.8.3.6
   Succinyl-CoA + 3-Oxoadipate => 3-Oxoadipyl-CoA + Succinate  (cytosol)

Benzoate degradation
1. 3-oxoadipyl-CoA thiolase, EC 2.3.1.174
   CoA + 3-Oxoadipyl-CoA => Acetyl-CoA + Succinyl-CoA  (cytosol)
   Genes: WP_029094338.1

Urea cycle and metabolism of amino groups
1. 4-Aminobutyraldehyde:NAD+ oxidoreductase, EC 1.2.1.3
   4-Aminobutanal + H2O + NADP+ => 4-Aminobutanoate + 2 H+ + NADPH  (cytosol)
   Genes: WP_029096092.1

Lipids
1. Acetyl CoA C acyltransferase  decanoyl CoA, EC 2.3.1.16
   Acetyl-CoA + Decanoyl CoA <=> 3-Oxododecanoyl-CoA + CoA  (cytosol)
2. Acyl CoA dehydrogenase  decanoyl CoA, EC 1.1.1, 1.3.99.3
   NAD+ + Decanoyl CoA <=> Trans-Dec-2-enoyl-CoA + H+ + NADH  (cytosol)
   Genes: WP_029093348.1 or WP_029096570.1

Vitamins and Cofactor Biosynthesis
1. Acyl Carrier Protein Synthase, EC 3.6.1.-
   CoA + H2O => 2 H+ + Pantetheine 4'-phosphate + Adenosine 3',5'-bisphosphate  (cytosol)
   Genes: WP_029092923.1
2. Oxygen Independent coproporphyrinogen-III oxidase
   2 S-Adenosyl-L-methionine + Coproporphyrinogen III + 2 NADPH + 2 Ferredoxin (oxidized form 4:2) => 2 CO2 + 2 5'-Deoxyadenosine + 2 H+ + 2 L-Methionine + 2 NADP+ + Protoporphyrinogen IX + 2 Ferredoxin (reduced form 4:2)  (cytosol)
   Genes: WP_029092745.1

Nucleotides and nucleic acids
1. Deoxycytidine kinase, EC 2.7.1.145, 2.7.1.213, 2.7.1.74
   ATP + Deoxycytidine => ADP + DCMP + H+  (cytosol)

TCA cycle
1. Pyruvate dehydrogenase (dihydrolipoamide dehydrogenase) reversible, EC 1.8.1.4
   NAD+ + Dihydrolipoamide => H+ + NADH + Lipoamide  (cytosol)
   Genes: WP_029095401.1
2. Oxoglutarate dehydrogenase (lipoamide), EC 1.2.4.2
   2-Oxoglutarate + H+ + Lipoamide <=> CO2 + S Succinyldihydrolipoamide  (cytosol)

1 2 Propanediol Catabolism
1. Alcohol dehydrogenase Propanal, EC 1.1.1.202
   H+ + NADH + Propanal <=> NAD+ + 1-Propanol  (cytosol)
   Genes: WP_029095865.1
2. Methylmalonate-semialdehyde dehydrogenase (propanol), EC 1.2.1.87
   CoA + NAD+ + Propanal <=> H+ + NADH + Propanoyl-CoA  (cytosol)
   Genes: WP_029095874.1

Redox Metabolism
1. Aldehyde dehydrogenase  formaldehyde  NAD, EC 1.2.1.46
   Formaldehyde + H2O + NAD+ => Formate + 2 H+ + NADH  (cytosol)
   Genes: WP_029093382.1 or WP_029095157.1

ATP-driven transport
1. L-arginine transport via ABC system, EC 3.6.3.21
   ATP [cytosol] + H2O [cytosol] + L-Arginine [extracellular space] => ADP [cytosol] + L-Arginine [cytosol] + H+ [cytosol] + Phosphate [cytosol]
   Genes: (WP_029096588.1 and WP_029096589.1 and WP_029096590.1) or (WP_029093645.1 and WP_029093646.1 and WP_029093648.1 and WP_029094245.1)

ARG transport
1. Arginine/ornithine antiporter
   Ornithine [cytosol] + L-Arginine [extracellular space] <=> L-Arginine [cytosol] + Ornithine [extracellular space]
   Genes: WP_029095242.1

Glycine, serine and threonine metabolism
1. Betaine-aldehyde dehydrogenase, EC 1.2.1.8
   Betaine aldehyde + H2O + NAD+ => Glycine betaine + 2 H+ + NADH  (cytosol)
   Genes: WP_029095157.1

Alternate Carbon and Nitrogen source, Amines and Polyamines Metabolism
1. Betaine-aldehyde dehydrogenase, EC 1.2.1.8
   Betaine aldehyde + H2O + NADP+ => Glycine betaine + 2 H+ + NADPH  (cytosol)
   Genes: WP_029095157.1
2. CHOLINE-SULFATASE-RXN, EC 3.1.6.6
   H2O + Choline sulfate => Choline + H+ + Sulfate  (cytosol)
   Genes: WP_029093355.1

Cellulose Metabolism
1. Cellobiose phosphorylase, EC 2.4.1.20
   Phosphate + Cellobiose <=> D-Glucose 1-phosphate + D-Glucose  (cytosol)
   Genes: WP_084166983.1

Other Amino Acid Metabolism
1. Choline dehydrogenase, EC 1.1.1.1
   Choline + NAD+ => Betaine aldehyde + H+ + NADH  (cytosol)
   Genes: WP_029093477.1 or WP_029096004.1

Other function
1. Choline dehydrogenase  FAD dependent, EC 1.1.99.1
   Choline + FAD => Betaine aldehyde + FADH2  (cytosol)
   Genes: WP_029096004.1

Transport, ABC system
1. Choline sulfate ABC transporter
   ATP [cytosol] + H2O [cytosol] + Choline sulfate [periplasm] => ADP [cytosol] + H+ [cytosol] + Phosphate [cytosol] + Choline sulfate [cytosol]
   Genes: (WP_029092884.1 and WP_029092887.1 and WP_084166928.1) or (WP_029092886.1 and WP_029092887.1 and WP_084166928.1)

Nucleotide Metabolism
1. CMP deaminase, EC 3.5.4.12
   CMP + H+ + H2O => Ammonium + UMP  (cytosol)
   Genes: WP_036017190.1

Nucleotides
1. Adenylate kinase
   CMP + CTP <=> 2 CDP  (cytosol)
   Genes: WP_029095455.1
2. Adenylate kinase
   CTP + DCMP <=> CDP + DCDP  (cytosol)
   Genes: WP_029095455.1

Amino acids and related molecules
1. D alanyl aminopeptidase, EC 3.4.13.22
   D-Alanyl-D-alanine + H2O => 2 D-Alanine  (extracellular space)
   Genes: WP_029096724.1
2. Imidazolonepropionase, EC 3.5.2, 3.5.2.7
   H2O + 4-Imidazolone-5-propanoate => N-Formimidoyl-L-glutamate  (cytosol)

Purine metabolism
1. Deoxyadenosine kinase, EC 2.7.1.76
   ATP + Deoxyadenosine => ADP + DAMP + H+  (cytosol)
2. Gnnuc, EC 3.2.2.8
   Guanosine + H2O => Guanine + D-Ribose  (cytosol)
   Genes: WP_036015404.1

Pyrimidine metabolism
1. DCMP deaminase, EC 3.5.4.12
   DCMP + H+ + H2O <=> DUMP + Ammonium  (cytosol)
   Genes: WP_029092939.1 or WP_036017190.1
2. Nucleoside-triphosphatase (UTP), EC 3.6.1.5
   H2O + UTP => H+ + Phosphate + UDP  (cytosol)
   Genes: WP_029092999.1

Secondary transporters
1. 2-dehydro-3-deoxy-D-gluconate transport via proton symport, reversible
   2-Dehydro-3-deoxy-D-gluconate [extracellular space] + H+ [extracellular space] <=> 2-Dehydro-3-deoxy-D-gluconate [cytosol] + H+ [cytosol]
   Genes: WP_029093910.1 or WP_051323302.1
2. D sorbitol transport in via proton symport
   H+ [extracellular space] + D-Sorbitol [extracellular space] => H+ [cytosol] + D-Sorbitol [cytosol]
   Genes: WP_029092953.1

Lysine metabolism
1. D Lysine2 oxoglutarate aminotransferase
   2-Oxoglutarate + D-Lysine <=> D-Glutamate + 6-Amino-2-oxohexanoate  (cytosol)
   Genes: WP_029093676.1
2. D Lysinepyruvate aminotransferase
   Pyruvate + D-Lysine <=> D-Alanine + 6-Amino-2-oxohexanoate  (cytosol)
   Genes: WP_029093676.1

Phosphate and sulfur
1. FmnRD dependent monooxygenase  methanesulfonate
   Methanesulfonate + O2 + Flavin mononucleotide reduced => Formaldehyde + FMN + H+ + H2O + Sulfite  (cytosol)
2. Sulfite reductase  NADPH2, EC 1.8.1.2
   4 H+ + 3 NADPH + Sulfite => 3 H2O + Hydrogen sulfide + 3 NADP+  (cytosol)
   Genes: WP_029094806.1

Iron uptake and metabolism
1. Flavodoxin reductase (NADPH)
   2 Flavodoxin semi oxidized + NADPH => 2 Flavodoxin reduced + H+ + NADP+  (cytosol)
   Genes: (WP_029093232.1 and WP_029094015.1) or (WP_029093232.1 and WP_029094888.1)

Membrane bioenergetics
1. FMN reductase  NADPH dependent
   FMN + H+ + NADPH => NADP+ + Flavin mononucleotide reduced  (cytosol)
   Genes: WP_029094250.1

Galactose metabolism
1. Beta-glucuronidase (tryptophanyl)
   H2O + Tryptophanyl-beta-D-glucuronide => D-Glucuronate + H+ + L-Tryptophan  (cytosol)
2. Glucuronosyltransferase (tryptophanyl)
   L-Tryptophan + UDP-D-glucuronate <=> UDP + Tryptophanyl-beta-D-glucuronide  (cytosol)

Glyoxylate and dicarboxylate metabolism
1. Glycolate oxidase, EC 1.1.3.15
   Glycolate + O2 => Glyoxylate + Hydrogen peroxide  (cytosol)
   Genes: WP_029096547.1
2. Glyoxylate oxidase
   Glyoxylate + H2O + NAD+ => 2 H+ + NADH + Oxalate  (cytosol)
   Genes: WP_029095157.1 or WP_029096092.1

Calvin cycle/Pentose phosphate pathway
1. Glyoxalase I; Ni-dependent, EC 4.4.1.5
   (R)-S-Lactoylglutathione <=> Reduced glutathione + Methylglyoxal  (cytosol)
   Genes: WP_029095384.1

Glutathione metabolism
1. Glutathione peridoxase, EC 1.11.1.9
   2 Reduced glutathione + Hydrogen peroxide => Oxidized glutathione + 2 H2O  (cytosol)
   Genes: WP_029094510.1

Nitrite metabolism
1. Hydroxylamine reductase, EC 1.7.99.1
   2 H+ + NADH + Hydroxylamine => H2O + NAD+ + Ammonium  (cytosol)
   Genes: WP_029093560.1
2. NTRARz
   Nitrate + Reduced thioredoxin => H2O + Nitrite + Oxidized thioredoxin  (cytosol)
   Genes: WP_029094531.1

Tyrosine metabolism
1. 2-hydroxyhepta-2,4-diene-1,7-dioate isomerase
   2-Hydroxyhepta-2-4-dienedioate <=> 2-Oxohept-3-ene-1,7-dioate  (cytosol)
   Genes: WP_029095787.1 or WP_029095788.1
2. 2-oxo-hept-3-ene-1,7-dioate hydratase, EC 4.2.1.-
   H2O + 2-Oxohept-3-ene-1,7-dioate => 2,4-Dihydroxyhept-2-enedioate  (cytosol)
   Genes: WP_029095783.1 or WP_036015804.1

ICIT transport
1. Isocitrate transport inout via proton symport
   H+ [extracellular space] + Isocitrate [extracellular space] <=> H+ [cytosol] + Isocitrate [cytosol]
   Genes: WP_029096223.1

Central Metabolism
1. Inositol 2-dehydrogenase, EC 1.1.1.18
   Myo-Inositol + NAD+ => H+ + NADH + 2-Inosose  (cytosol)
   Genes: WP_029095489.1

Polyprenyl Metabolism
1. 2C-methyl-D-erythritol 2,4 cyclodiphosphate dehydratase
   2-C-methyl-D-erythritol 2,4-cyclodiphosphate + H+ => 1-hydroxy-2-methyl-2-(E)-butenyl 4-diphosphate + H2O  (cytosol)
   Genes: WP_029096873.1

Photosynthesis
1. Mehler reaction, EC 1.6.3.2
   H+ + NADPH + 0.5 O2 => H2O + NADP+  (cytosol)
   Genes: WP_029095779.1

Inositol phosphate metabolism
1. Myo Inositol 1 phosphate synthase, EC 5.5.1.4
   D-Glucose 6-phosphate => 1D-myo-Inositol 1-phosphate  (cytosol)

Oxidoreduction of electron transfer metabolites
1. NADH dehydrogenase (ubiquinone-8 & 3.5 protons), EC 1.6.5.3
   4.5 H+ [cytosol] + NADH [cytosol] + Ubiquinone-8 [cytosol] => NAD+ [cytosol] + Ubiquinol-8 [cytosol] + 3.5 H+ [extracellular space]
   Genes: WP_029094168.1 and WP_029094169.1 and WP_029094170.1 and WP_029094171.1 and WP_029094172.1 and WP_029094173.1 and WP_029094174.1 and WP_029094175.1 and WP_029094177.1 and WP_029094178.1 and WP_029094179.1 and WP_029094180.1 and WP_036015516.1
2. Succinyl-coA reductase (NADPH), EC 1.2.1.76
   H+ + NADPH + Succinyl-CoA <=> CoA + NADP+ + Succinic semialdehyde  (cytosol)
   Genes: WP_036016467.1

Biomass and maintenance functions
1. Nucleoside-triphosphatase (ATP), EC 3.6.4.9
   ATP + H2O => ADP + H+ + Phosphate  (cytosol)
   Genes: WP_029093025.1 or WP_029093759.1 or WP_029094294.1 or WP_051323269.1
2. ATP maintenance requirement, EC 3.6.1.15, 3.6.1.3, 3.6.1.5
   ATP + H2O => ADP + H+ + Phosphate  (cytosol)
   Genes: none (spontaneous)

Nitrate Reduction Pathway
1. Nitrite Reductase (hydroxylamine forming)
   5 H+ + Nitrite + 2 Ferredoxin (reduced form 4:2) => H2O + 2 Ferredoxin (oxidized form 4:2) + Hydroxylamine  (cytosol)

Amino Acid Metabolism
1. Ornithine transacetylase, EC 2.3.1.35
   N2-Acetyl-L-ornithine + L-Glutamate <=> N-Acetyl-L-glutamate + Ornithine  (cytosol)
   Genes: WP_029096087.1

Respiration
1. Polyphosphate kinase
   ATP + Diphosphate => ADP + Inorganic triphosphate  (cytosol)
   Genes: WP_029093464.1
2. Polyphosphate kinase
   ATP + Phosphate => ADP + Diphosphate  (cytosol)
   Genes: WP_029093464.1

Vitamin B6 metabolism
1. Pyridoxine oxidase, EC 1.4.3.5
   O2 + Pyridoxine => Hydrogen peroxide + Pyridoxal  (cytosol)
   Genes: WP_029094313.1

Raffinose Metabolism
1. Raffinose hydrolyzing enzyme, EC 3.2.1.26
   H2O + Raffinose => D-Fructose + Melibiose  (cytosol)
   Genes: WP_029096483.1

Alternate Carbon source
1. Raffinose hydrolase, EC 3.2.1.26
   H2O + Raffinose => D-Fructose + Melibiose  (periplasm)
   Genes: WP_029096483.1

FUM transport
1. Succinate:fumarate antiporter
   Succinate [cytosol] + Fumarate [extracellular space] <=> Fumarate [cytosol] + Succinate [extracellular space]
   Genes: WP_029092846.1 or WP_029093273.1 or WP_029094147.1 or WP_051323101.1

Cofactor and Prosthetic Group Metabolism
1. Hydrogen peroxide reductase (thioredoxin), EC 1.11.1.16
   Hydrogen peroxide + Reduced thioredoxin => 2 H2O + Oxidized thioredoxin  (cytosol)
   Genes: (WP_029095579.1 and WP_029096792.1) or (WP_029095918.1 and WP_029096792.1)

Glycine, serine, alanine, and threonine metabolism
1. L-allo-Threonine Aldolase, EC 4.1.2.5
   L-Allo-threonine => Acetaldehyde + Glycine  (cytosol)
   Genes: WP_029095027.1 or WP_029096899.1
2. Threonine aldolase, EC 4.1.2.5
   L-Threonine => Acetaldehyde + Glycine  (cytosol)
   Genes: WP_029095027.1 or WP_029096899.1

Thiamine metabolism
1. Thiaminase, EC 3.5.99.2
   H2O + Thiamin => 4-Amino-5-hydroxymethyl-2-methylpyrimidine + 4-Methyl-5-(2-hydroxyethyl)-thiazole + H+  (cytosol)

Tryptophan metabolism
1. Tryptophan transaminase, EC 2.6.1.27
   2-Oxoglutarate + L-Tryptophan <=> L-Glutamate + Indolepyruvate  (cytosol)
   Genes: WP_029093676.1 or WP_029093686.1 or WP_029095101.1 or WP_029096721.1 or WP_036015988.1